One subsystem of EMBL GEMs Novosphingobium acidiphilum DSM 19966, a genome-scale metabolic model of Novosphingobium acidiphilum DSM 19966: 10 reactions and 10 genes.
The model file names no subsystems; reactions are grouped by the subsystem or pathway that their identifiers have in BiGG, VMH, KEGG or MetaCyc, so a group may be only a fragment of its pathway.

reaction | equation | compartment | EC | gene rule | PMID
Oxoglutarate dehydrogenase (dihydrolipoamide S-succinyltransferase) | CoA + S Succinyldihydrolipoamide => Succinyl-CoA + Dihydrolipoamide | cytosol | 2.3.1.61 | WP_028640872.1 | -
Succinyl-CoA synthetase (ADP-forming) | ATP + CoA + Succinate <=> ADP + Phosphate + Succinyl-CoA | cytosol | 6.2.1.5 | WP_028641219.1 and WP_028641220.1 | -
Fumarase | Fumarate + H2O <=> L-Malate | cytosol | 4.2.1.2 | WP_028641586.1 or WP_036521823.1 | -
Malate dehydrogenase | L-Malate + NAD+ <=> H+ + NADH + Oxaloacetate | cytosol | 1.1.1.37 | WP_028640874.1 | -
Citrate synthase | Acetyl-CoA + H2O + Oxaloacetate => Citrate + CoA + H+ | cytosol | 2.3.3.3 | WP_028640312.1 | -
Aconitase | Citrate <=> Isocitrate | cytosol | 4.2.1.3 | WP_028640832.1 | -
Aconitase (half-reaction B, Isocitrate hydro-lyase) | Cis-Aconitate + H2O <=> Isocitrate | cytosol | 4.2.1.3 | WP_028640832.1 | -
Isocitrate dehydrogenase (NADP) | Isocitrate + NADP+ <=> 2-Oxoglutarate + CO2 + NADPH | cytosol | 1.1.1.42 | WP_028640969.1 | -
Aconitase (half-reaction A, Citrate hydro-lyase) | Citrate <=> Cis-Aconitate + H2O | cytosol | 4.2.1.3 | WP_028640832.1 | -
Citrate lyase | Citrate => Acetate + Oxaloacetate | cytosol | 4.1.3.6 | WP_028640758.1 | -

Subsystem: Citric Acid Cycle